One subsystem of ecModel_batch (Yeast-Species-GEMs, ec_Komagataella_pastoris_GEM), a genome-scale metabolic model of Komagataella pastoris (genes given as their S. cerevisiae orthologs): 98 reactions and 29 genes.

- (2S)-2-isopropyl-3-oxosuccinate [mitochondrion] + H+ [mitochondrion] + 2.2474e-07 prot_P38891 [cytoplasm] => 4-methyl-2-oxopentanoate [mitochondrion] + carbon dioxide [mitochondrion]. 2-oxo-4-methyl-3-carboxypentanoate decarboxylation (No1), encoded by BAT1.
- 4-methyl-2-oxopentanoate [mitochondrion] + L-glutamate [mitochondrion] + 2.584e-07 prot_P38891 [cytoplasm] => 2-oxoglutarate [mitochondrion] + L-leucine [mitochondrion]. leucine transaminase (reversible) (No1), encoded by BAT1.
- 2-oxoglutarate [mitochondrion] + L-isoleucine [mitochondrion] + 2.584e-07 prot_P38891 [cytoplasm] => (S)-3-methyl-2-oxopentanoate [mitochondrion] + L-glutamate [mitochondrion]. isoleucine transaminase (No1), encoded by BAT1.
- (S)-3-methyl-2-oxopentanoate [mitochondrion] + L-glutamate [mitochondrion] + 2.584e-07 prot_P38891 [cytoplasm] => 2-oxoglutarate [mitochondrion] + L-isoleucine [mitochondrion]. isoleucine transaminase (reversible) (No1), encoded by BAT1.
- 2-oxoglutarate [mitochondrion] + L-alanine [mitochondrion] + 1.634e-06 prot_P52893 [cytoplasm] => L-glutamate [mitochondrion] + pyruvate [mitochondrion]. L-alanine transaminase (No1), encoded by ALT1.
- 2-acetamido-5-oxopentanoate [mitochondrion] + L-glutamate [mitochondrion] + 0.00017921 prot_P18544 [cytoplasm] => 2-oxoglutarate [mitochondrion] + N(2)-acetyl-L-ornithine [mitochondrion]. acteylornithine transaminase (No1), encoded by ARG8.
- 2-oxoglutarate [mitochondrion] + erythro-4-hydroxy-L-glutamic acid [mitochondrion] + 8.6266e-07 prot_Q01802 [cytoplasm] => 4-hydroxy-2-oxoglutarate [mitochondrion] + L-glutamate [mitochondrion]. L-erythro-4-hydroxyglutamate:2-oxoglutarate aminotransferase (No1), encoded by AAT1.
- L-glutamate [mitochondrion] + oxaloacetate [mitochondrion] + 4.1459e-07 prot_Q01802 [cytoplasm] => 2-oxoglutarate [mitochondrion] + L-aspartate [mitochondrion]. aspartate transaminase (No1), encoded by AAT1.
- 2-oxoglutarate [mitochondrion] + L-leucine [mitochondrion] + 3.0933e-07 prot_P38891 [cytoplasm] => 4-methyl-2-oxopentanoate [mitochondrion] + L-glutamate [mitochondrion]. leucine transaminase (No1), encoded by BAT1.
- acetyl-CoA + L-glutamate => pmet_r_0761 in the mitochondrion. N-acteylglutamate synthase (arm), encoded by ARG2 or ARG7.
- pmet_r_0761 [mitochondrion] + 0.0012626 prot_P40360 [cytoplasm] => coenzyme A [mitochondrion] + H+ [mitochondrion] + N-acetyl-L-glutamate [mitochondrion]. N-acteylglutamate synthase (No1), encoded by ARG2.
- ATP [mitochondrion] + N-acetyl-L-glutamate [mitochondrion] + 1.4815e-06 prot_Q01217 [cytoplasm] => ADP [mitochondrion] + N-acetyl-L-gamma-glutamyl phosphate [mitochondrion]. acetylglutamate kinase (No1), encoded by ARG56.
- H+ [mitochondrion] + N-acetyl-L-gamma-glutamyl phosphate [mitochondrion] + NADPH [mitochondrion] + 1.4815e-06 prot_Q01217 [cytoplasm] => 2-acetamido-5-oxopentanoate [mitochondrion] + NADP(+) [mitochondrion] + phosphate [mitochondrion]. N-acetyl-g-glutamyl-phosphate reductase (No1), encoded by ARG56.
- isocitrate [mitochondrion] + NADP(+) [mitochondrion] + 1.0893e-06 prot_P21954 [cytoplasm] => 2-oxoglutarate [mitochondrion] + carbon dioxide [mitochondrion] + NADPH [mitochondrion]. isocitrate dehydrogenase (No1), encoded by IDP1.
- 2-oxoglutarate [mitochondrion] + L-valine [mitochondrion] + 2.2474e-07 prot_P38891 [cytoplasm] => 3-methyl-2-oxobutanoate [mitochondrion] + L-glutamate [mitochondrion]. valine transaminase, mitochondiral (No1), encoded by BAT1.
- 3-methyl-2-oxobutanoate [mitochondrion] + acetyl-CoA [mitochondrion] + H2O [mitochondrion] + 6.1728e-07 prot_P06208 [cytoplasm] => 2-isopropylmalate [mitochondrion] + coenzyme A [mitochondrion] + H+ [mitochondrion]. 2-isopropylmalate synthase (No1), encoded by LEU4.
- 3-methyl-2-oxobutanoate [mitochondrion] + L-glutamate [mitochondrion] + 2.584e-07 prot_P38891 [cytoplasm] => 2-oxoglutarate [mitochondrion] + L-valine [mitochondrion]. valine transaminase, mitochondiral (reversible) (No1), encoded by BAT1.
- 2-oxoglutarate [mitochondrion] + acetyl-CoA [mitochondrion] + H2O [mitochondrion] + 5.4116e-05 prot_Q12122 [cytoplasm] => coenzyme A [mitochondrion] + H+ [mitochondrion] + homocitrate [mitochondrion]. homocitrate synthase (No1), encoded by LYS21.
- homocitrate [mitochondrion] + 0.00011111 prot_P49367 [cytoplasm] => but-1-ene-1,2,4-tricarboxylic acid [mitochondrion] + H2O [mitochondrion]. 2-methylcitrate dehydratase (No1), encoded by LYS4.
- but-1-ene-1,2,4-tricarboxylic acid + H2O => pmet_r_0542 in the mitochondrion. homoacontinate hydratase (arm), encoded by ACO2 or LYS4.
- 0.00037037 prot_P39533 [cytoplasm] + pmet_r_0542 [mitochondrion] => homoisocitrate [mitochondrion]. homoacontinate hydratase (No1), encoded by ACO2.
- homoisocitrate [mitochondrion] + NAD [mitochondrion] + 6.0125e-06 prot_P40495 [cytoplasm] => 2-oxoadipic acid [mitochondrion] + carbon dioxide [mitochondrion] + H+ [mitochondrion] + NADH [mitochondrion]. homoisocitrate dehydrogenase (No1), encoded by LYS12.
- homoisocitrate => pmet_r_0542_REV in the mitochondrion. homoacontinate hydratase (reversible) (arm), encoded by ACO2 or LYS4.
- 6.3131e-11 prot_P39533 [cytoplasm] + pmet_r_0542_REV [mitochondrion] => but-1-ene-1,2,4-tricarboxylic acid [mitochondrion] + H2O [mitochondrion]. homoacontinate hydratase (reversible) (No1), encoded by ACO2.
- but-1-ene-1,2,4-tricarboxylic acid [mitochondrion] + H2O [mitochondrion] + 0.00011111 prot_P49367 [cytoplasm] => homocitrate [mitochondrion]. 2-methylcitrate dehydratase (reversible) (No1), encoded by LYS4.
- 0.00011111 prot_P49367 [cytoplasm] + pmet_r_0542_REV [mitochondrion] => but-1-ene-1,2,4-tricarboxylic acid [mitochondrion] + H2O [mitochondrion]. homoacontinate hydratase (reversible) (No2), encoded by LYS4.
- 0.00011111 prot_P49367 [cytoplasm] + pmet_r_0542 [mitochondrion] => homoisocitrate [mitochondrion]. homoacontinate hydratase (No2), encoded by LYS4.
- L-glutamate [mitochondrion] + N(2)-acetyl-L-ornithine [mitochondrion] + 0.0012626 prot_Q04728 [cytoplasm] => N-acetyl-L-glutamate [mitochondrion] + ornithine [mitochondrion]. ornithine transacetylase (No1), encoded by ARG7.
- coenzyme A + H+ + N-acetyl-L-glutamate => pmet_r_0761_REV in the mitochondrion. N-acteylglutamate synthase (reversible) (arm), encoded by ARG2 or ARG7.
- 0.00035613 prot_P40360 [cytoplasm] + pmet_r_0761_REV [mitochondrion] => acetyl-CoA [mitochondrion] + L-glutamate [mitochondrion]. N-acteylglutamate synthase (reversible) (No1), encoded by ARG2.
- acetyl-CoA [mitochondrion] + H2O [mitochondrion] + oxaloacetate [mitochondrion] + 1.6633e-06 prot_P00890 [cytoplasm] => citrate [mitochondrion] + coenzyme A [mitochondrion] + H+ [mitochondrion]. citrate synthase (No1), encoded by CIT1.
- citrate [mitochondrion] + 5.2411e-05 prot_P39533 [cytoplasm] => cis-aconitate [mitochondrion] + H2O [mitochondrion]. citrate to cis-aconitate(3-) (No1), encoded by ACO2.
- cis-aconitate [mitochondrion] + H2O [mitochondrion] + 5.3419e-05 prot_P39533 [cytoplasm] => isocitrate [mitochondrion]. cis-aconitate(3-) to isocitrate (No1), encoded by ACO2.
- isocitrate [mitochondrion] + NAD [mitochondrion] + 9.2593e-06 prot_P28241 [cytoplasm] + 9.2593e-06 prot_P28834 [cytoplasm] => 2-oxoglutarate [mitochondrion] + carbon dioxide [mitochondrion] + NADH [mitochondrion]. isocitrate dehydrogenase (NAD+) (No1), encoded by IDH1 and IDH2.
- isocitrate [mitochondrion] + 0.00025253 prot_P39533 [cytoplasm] => cis-aconitate [mitochondrion] + H2O [mitochondrion]. cis-aconitate(3-) to isocitrate (reversible) (No1), encoded by ACO2.
- cis-aconitate [mitochondrion] + H2O [mitochondrion] + 5.3419e-05 prot_P39533 [cytoplasm] => citrate [mitochondrion]. citrate to cis-aconitate(3-) (reversible) (No1), encoded by ACO2.
- L-glutamate [mitochondrion] + pyruvate [mitochondrion] + 2.0425e-06 prot_P52893 [cytoplasm] => 2-oxoglutarate [mitochondrion] + L-alanine [mitochondrion]. L-alanine transaminase (reversible) (No1), encoded by ALT1.
- 0.00035613 prot_Q04728 [cytoplasm] + pmet_r_0761_REV [mitochondrion] => acetyl-CoA [mitochondrion] + L-glutamate [mitochondrion]. N-acteylglutamate synthase (reversible) (No2), encoded by ARG7.
- pmet_r_0761 [mitochondrion] + 0.0012626 prot_Q04728 [cytoplasm] => coenzyme A [mitochondrion] + H+ [mitochondrion] + N-acetyl-L-glutamate [mitochondrion]. N-acteylglutamate synthase (No2), encoded by ARG7.
- 2-oxobutanoate + H+ + pyruvate => pmet_r_0016 in the mitochondrion. 2-aceto-2-hydroxybutanoate synthase (arm), encoded by (ILV6 and ILV2) or ILV2.
- pmet_r_0016 [mitochondrion] + 2.2957e-06 prot_P07342 [cytoplasm] + 2.2957e-06 prot_P25605 [cytoplasm] => (S)-2-acetyl-2-hydroxybutanoate [mitochondrion] + carbon dioxide [mitochondrion]. 2-aceto-2-hydroxybutanoate synthase (No1), encoded by ILV6 and ILV2.
- (S)-2-acetyl-2-hydroxybutanoate [mitochondrion] + H+ [mitochondrion] + NADPH [mitochondrion] + 0.00028345 prot_P06168 [cytoplasm] => (2R,3R)-2,3-dihydroxy-3-methylpentanoate [mitochondrion] + NADP(+) [mitochondrion]. ketol-acid reductoisomerase (2-aceto-2-hydroxybutanoate) (No1), encoded by ILV5.
- (2R,3R)-2,3-dihydroxy-3-methylpentanoate [mitochondrion] + 3.6646e-06 prot_P39522 [cytoplasm] => (S)-3-methyl-2-oxopentanoate [mitochondrion] + H2O [mitochondrion]. dihydroxy-acid dehydratase (2,3-dihydroxy-3-methylpentanoate) (No1), encoded by ILV3.
- pmet_r_0016 [mitochondrion] + 2.2957e-06 prot_P07342 [cytoplasm] => (S)-2-acetyl-2-hydroxybutanoate [mitochondrion] + carbon dioxide [mitochondrion]. 2-aceto-2-hydroxybutanoate synthase (No2), encoded by ILV2.
- H+ + 2 pyruvate => pmet_r_0097 in the mitochondrion. acetolactate synthase (arm), encoded by (ILV6 and ILV2) or ILV2.
- 4.5914e-06 prot_P07342 [cytoplasm] + 4.5914e-06 prot_P25605 [cytoplasm] + pmet_r_0097 [mitochondrion] => 2-acetyllactic acid [mitochondrion] + carbon dioxide [mitochondrion]. acetolactate synthase (No1), encoded by ILV6 and ILV2.
- 2-acetyllactic acid [mitochondrion] + H+ [mitochondrion] + NADPH [mitochondrion] + 0.00028345 prot_P06168 [cytoplasm] => (R)-2,3-dihydroxy-3-methylbutanoate [mitochondrion] + NADP(+) [mitochondrion]. acetohydroxy acid isomeroreductase (No1), encoded by ILV5.
- (R)-2,3-dihydroxy-3-methylbutanoate [mitochondrion] + 3.6646e-06 prot_P39522 [cytoplasm] => 3-methyl-2-oxobutanoate [mitochondrion] + H2O [mitochondrion]. dihydroxy-acid dehydratase (2,3-dihydroxy-3-methylbutanoate) (No1), encoded by ILV3.
- 4.5914e-06 prot_P07342 [cytoplasm] + pmet_r_0097 [mitochondrion] => 2-acetyllactic acid [mitochondrion] + carbon dioxide [mitochondrion]. acetolactate synthase (No2), encoded by ILV2.
- 2-oxoglutarate [nucleus] + acetyl-CoA [nucleus] + H2O [nucleus] + 5.4116e-05 prot_Q12122 [cytoplasm] => coenzyme A [nucleus] + H+ [nucleus] + homocitrate [nucleus]. homocitrate synthase (No1), encoded by LYS21.
- isocitrate [peroxisome] + NADP(+) [peroxisome] + 1.0893e-06 prot_P21954 [cytoplasm] => 2-oxoglutarate [peroxisome] + carbon dioxide [peroxisome] + NADPH [peroxisome]. isocitrate dehydrogenase (NADP+), peroxisomal (No1), encoded by IDP1.
- 2-oxoglutarate [peroxisome] + L-aspartate [peroxisome] + 5.2411e-07 prot_P23542 [cytoplasm] => L-glutamate [peroxisome] + oxaloacetate [peroxisome]. aspartate transaminase (No1), encoded by AAT2.
- 3-(4-hydroxyphenyl)pyruvate [peroxisome] + L-glutamate [peroxisome] + 4.1459e-07 prot_P23542 [cytoplasm] => 2-oxoglutarate [peroxisome] + L-tyrosine [peroxisome]. tyrosine transaminase (No1), encoded by AAT2.
- 2-oxoglutarate [peroxisome] + erythro-4-hydroxy-L-glutamic acid [peroxisome] + 8.6266e-07 prot_P23542 [cytoplasm] => 4-hydroxy-2-oxoglutarate [peroxisome] + L-glutamate [peroxisome]. L-erythro-4-hydroxyglutamate:2-oxoglutarate aminotransferase (No1), encoded by AAT2.
- L-glutamate [peroxisome] + oxaloacetate [peroxisome] + 4.1459e-07 prot_P23542 [cytoplasm] => 2-oxoglutarate [peroxisome] + L-aspartate [peroxisome]. aspartate transaminase (reversible) (No1), encoded by AAT2.
- acetyl-CoA [peroxisome] + H2O [peroxisome] + oxaloacetate [peroxisome] + 1.6633e-06 prot_P00890 [cytoplasm] => citrate [peroxisome] + coenzyme A [peroxisome] + H+ [peroxisome]. citrate synthase, peroxisomal (No1), encoded by CIT1.
- H2O + N(2)-acetyl-L-ornithine => acetate + ornithine in the cytoplasm. N2-Acetyl-L-ornithine amidohydrolase (EC 3.5.1.14, 3.5.1.16), encoded by PAS_chr1-1_0127.
- acetate + ornithine => H2O + N(2)-acetyl-L-ornithine in the cytoplasm. N2-Acetyl-L-ornithine amidohydrolase (reversible) (EC 3.5.1.14, 3.5.1.16), encoded by PAS_chr1-1_0127.
- 2-oxoadipic acid + L-glutamate => pmet_r_0018 in the cytoplasm. 2-aminoadipate transaminase (arm), encoded by YER152C or ARO8 or BNA3.
- pmet_r_0018 + 1.8038e-07 prot_P10356 => 2-oxoglutarate + L-2-aminoadipate in the cytoplasm. 2-aminoadipate transaminase (No1), encoded by YER152C.
- 2-oxoglutarate + L-aspartate => pmet_r_0216 in the cytoplasm. aspartate transaminase (arm), encoded by AAT2 or AAT1.
- pmet_r_0216 + 5.2411e-07 prot_P23542 => L-glutamate + oxaloacetate in the cytoplasm. aspartate transaminase (No1), encoded by AAT2.
- 3-(4-hydroxyphenyl)pyruvate + L-glutamate + 2.3148e-07 prot_P53090 => 2-oxoglutarate + L-tyrosine in the cytoplasm. tyrosine transaminase (No1), encoded by ARO8.
- 2-oxoglutarate + L-isoleucine + 2.584e-07 prot_P38891 => (S)-3-methyl-2-oxopentanoate + L-glutamate in the cytoplasm. isoleucine transaminase (No1), encoded by BAT1.
- (S)-3-methyl-2-oxopentanoate + L-glutamate + 2.584e-07 prot_P38891 => 2-oxoglutarate + L-isoleucine in the cytoplasm. isoleucine transaminase (reversible) (No1), encoded by BAT1.
- 2-oxoglutarate + erythro-4-hydroxy-L-glutamic acid + 8.6266e-07 prot_P23542 => 4-hydroxy-2-oxoglutarate + L-glutamate in the cytoplasm. L-erythro-4-hydroxyglutamate:2-oxoglutarate aminotransferase (No1), encoded by AAT2.
- L-glutamate + oxaloacetate => pmet_r_0216_REV in the cytoplasm. aspartate transaminase (reversible) (arm), encoded by AAT2 or AAT1.
- 4.1459e-07 prot_P23542 + pmet_r_0216_REV => 2-oxoglutarate + L-aspartate in the cytoplasm. aspartate transaminase (reversible) (No1), encoded by AAT2.
- 2-oxoglutarate + L-leucine + 3.0933e-07 prot_P38891 => 4-methyl-2-oxopentanoate + L-glutamate in the cytoplasm. leucine transaminase (No1), encoded by BAT1.
- 4-methyl-2-oxopentanoate + L-glutamate + 2.584e-07 prot_P38891 => 2-oxoglutarate + L-leucine in the cytoplasm. leucine transaminase (reversible) (No1), encoded by BAT1.
- 2-oxoglutarate + L-phenylalanine + 2.3148e-07 prot_P53090 => keto-phenylpyruvate + L-glutamate in the cytoplasm. phenylalanine transaminase (No1), encoded by ARO8.
- keto-phenylpyruvate + L-glutamate + 2.3148e-07 prot_P53090 => 2-oxoglutarate + L-phenylalanine in the cytoplasm. phenylalanine transaminase (reversible) (No1), encoded by ARO8.
- 2-oxoglutarate + L-tryptophan + 7.9365e-07 prot_P53090 => indole-3-pyruvate + L-glutamate in the cytoplasm. tryptophan transaminase (No1), encoded by ARO8.
- 3-methyl-2-oxobutanoate + L-glutamate + 2.584e-07 prot_P38891 => 2-oxoglutarate + L-valine in the cytoplasm. valine transaminase (reversible) (No1), encoded by BAT1.
- 2-oxoglutarate + L-valine + 2.2474e-07 prot_P38891 => 3-methyl-2-oxobutanoate + L-glutamate in the cytoplasm. valine transaminase (No1), encoded by BAT1.
- 3-methyl-2-oxobutanoate + acetyl-CoA + H2O + 6.1728e-07 prot_P06208 => 2-isopropylmalate + coenzyme A + H+ in the cytoplasm. 2-isopropylmalate synthase (No1), encoded by LEU4.
- 2-isopropylmalate + 3.4875e-09 prot_P07264 => 2-isopropylmaleic acid + H2O in the cytoplasm. 2-isopropylmalate hydratase (reversible) (No1), encoded by LEU1.
- 2-isopropylmaleic acid + H2O + 3.4875e-09 prot_P07264 => 2-isopropylmalate in the cytoplasm. 2-isopropylmalate hydratase (No1), encoded by LEU1.
- 2-isopropylmaleic acid + H2O + 3.4875e-09 prot_P07264 => (2R,3S)-3-isopropylmalate in the cytoplasm. 3-isopropylmalate dehydratase (reversible) (No1), encoded by LEU1.
- (2R,3S)-3-isopropylmalate + 3.4875e-09 prot_P07264 => 2-isopropylmaleic acid + H2O in the cytoplasm. 3-isopropylmalate dehydratase (No1), encoded by LEU1.
- (2R,3S)-3-isopropylmalate + NAD + 6.9444e-06 prot_P04173 => (2S)-2-isopropyl-3-oxosuccinate + H+ + NADH in the cytoplasm. 3-isopropylmalate dehydrogenase (No1), encoded by LEU2.
- (2S)-2-isopropyl-3-oxosuccinate + H+ + 2.2474e-07 prot_P38891 => 4-methyl-2-oxopentanoate + carbon dioxide in the cytoplasm. 2-oxo-4-methyl-3-carboxypentanoate decarboxylation (No1), encoded by BAT1.
- 2-oxoglutarate + L-2-aminoadipate => pmet_r_0018_REV in the cytoplasm. 2-aminoadipate transaminase (reversible) (arm), encoded by YER152C or ARO8 or BNA3.
- 9.992e-07 prot_P10356 + pmet_r_0018_REV => 2-oxoadipic acid + L-glutamate in the cytoplasm. 2-aminoadipate transaminase (reversible) (No1), encoded by YER152C.
- 9.992e-07 prot_P53090 + pmet_r_0018_REV => 2-oxoadipic acid + L-glutamate in the cytoplasm. 2-aminoadipate transaminase (reversible) (No2), encoded by ARO8.
- 3.6216e-05 prot_P47039 + pmet_r_0018_REV => 2-oxoadipic acid + L-glutamate in the cytoplasm. 2-aminoadipate transaminase (reversible) (No3), encoded by BNA3.
- 2-oxoglutarate + L-tyrosine + 5.5556e-07 prot_P53090 => 3-(4-hydroxyphenyl)pyruvate + L-glutamate in the cytoplasm. tyrosine transaminase (reversible) (No1), encoded by ARO8.
- ATP + L-aspartate + 1.1338e-06 prot_P10869 => 4-phospho-L-aspartate + ADP in the cytoplasm. aspartate kinase (No1), encoded by HOM3.
- 4-phospho-L-aspartate + H+ + NADPH + 8.4175e-07 prot_P13663 => L-aspartate 4-semialdehyde + NADP(+) + phosphate in the cytoplasm. aspartate-semialdehyde dehydrogenase (No1), encoded by HOM2.
- isocitrate + NADP(+) + 1.0893e-06 prot_P21954 => 2-oxoglutarate + carbon dioxide + NADPH in the cytoplasm. isocitrate dehydrogenase (NADP) (No1), encoded by IDP1.
- 4.1459e-07 prot_Q01802 + pmet_r_0216_REV => 2-oxoglutarate + L-aspartate in the cytoplasm. aspartate transaminase (reversible) (No2), encoded by AAT1.
- pmet_r_0216 + 5.2411e-07 prot_Q01802 => L-glutamate + oxaloacetate in the cytoplasm. aspartate transaminase (No2), encoded by AAT1.
- pmet_r_0018 + 2.3148e-07 prot_P53090 => 2-oxoglutarate + L-2-aminoadipate in the cytoplasm. 2-aminoadipate transaminase (No2), encoded by ARO8.
- pmet_r_0018 + 1.8038e-07 prot_P47039 => 2-oxoglutarate + L-2-aminoadipate in the cytoplasm. 2-aminoadipate transaminase (No3), encoded by BNA3.
- citrate + 5.2411e-05 prot_P39533 => cis-aconitate + H2O in the cytoplasm. citrate to cis-aconitate(3-), cytoplasmic (No1), encoded by ACO2.
- cis-aconitate + H2O + 5.3419e-05 prot_P39533 => isocitrate in the cytoplasm. cis-aconitate(3-) to isocitrate (No1), encoded by ACO2.
- isocitrate + 0.00025253 prot_P39533 => cis-aconitate + H2O in the cytoplasm. cis-aconitate(3-) to isocitrate (reversible) (No1), encoded by ACO2.
- cis-aconitate + H2O + 5.3419e-05 prot_P39533 => citrate in the cytoplasm. citrate to cis-aconitate(3-), cytoplasmic (reversible) (No1), encoded by ACO2.

Subsystem: 2-Oxocarboxylic acid metabolism